Organism: Amycolatopsis cihanbeyliensis. Proteins placed by automatic annotation (unreviewed entries).

Sub-pathway: 7,8-dihydroneopterin triphosphate from GTP
Step 1 of 1: GTP cyclohydrolase I (EC 3.5.4.16). Genes: folE (FB471_4306, A0A542DN47)
  GTP + H2O = 7,8-dihydroneopterin 3'-triphosphate + formate + H(+) [RHEA:17473]

Not placed at a step:
Other members. Genes: FB471_1372 (A0A542DF04)

Pathway: 7,8-dihydroneopterin triphosphate biosynthesis (cofactor biosynthesis) in Amycolatopsis cihanbeyliensis.
